# Glyoxylate and dicarboxylate metabolism - Streptomyces vinaceus
KEGG pathway svn00630
Organism: Streptomyces vinaceus (Prokaryotes > Bacteria > Actinomycetota > Streptomyces)
The steps and any description are KEGG's general ones. This genome's genes are matched to them by orthology.
Class: Metabolism > Carbohydrate metabolism

Glyoxylate cycle (module M00012, complete in this genome):
(1) Acetyl-CoA + Oxaloacetate <=> Citrate. Citrate + CoA <=> Acetyl-CoA + H2O + Oxaloacetate (R00351, EC 2.3.3.1). Catalysed by citrate synthase: CP980_08425, CP980_08430, CP980_19025, CP980_21715.
(2) Citrate <=> cis-Aconitate. Citrate <=> cis-Aconitate + H2O (R01325, EC 4.2.1.3). Catalysed by aconitate hydratase A / 2-methylisocitrate dehydratase: acnA (CP980_07775).
(3) cis-Aconitate <=> Isocitrate. Isocitrate <=> cis-Aconitate + H2O (R01900, EC 4.2.1.3). Catalysed by aconitate hydratase A / 2-methylisocitrate dehydratase: acnA.
(4) Isocitrate => Glyoxylate. Isocitrate <=> Succinate + Glyoxylate (R00479, EC 4.1.3.1). Catalysed by isocitrate/methylisocitrate lyase: aceA (CP980_32585).
(5) Acetyl-CoA + Glyoxylate <=> (S)-Malate. (S)-Malate + CoA <=> Acetyl-CoA + H2O + Glyoxylate (R00472, EC 2.3.3.9). Catalysed by malate synthase: CP980_06815, CP980_32580.
(6) (S)-Malate <=> Oxaloacetate. (S)-Malate + NAD+ <=> Oxaloacetate + NADH + H+ (R00342, EC 1.1.1.37). Catalysed by malate dehydrogenase: CP980_13285.

Propanoyl-CoA metabolism, propanoyl-CoA => succinyl-CoA (module M00741, complete in this genome):
(1) Propanoyl-CoA => (S)-Methylmalonyl-CoA. ATP + Propanoyl-CoA + HCO3- <=> ADP + Orthophosphate + (S)-Methylmalonyl-CoA (R01859, EC 6.4.1.3). Catalysed by acetyl-CoA/propionyl-CoA/long-chain acyl-CoA carboxylase, biotin carboxylase, biotin carboxyl carrier protein: CP980_12865; propionyl-CoA/long-chain acyl-CoA carboxylase carboxyl transferase subunit: CP980_12845; acyl-CoA carboxylase epsilon subunit: CP980_12850.
(2) (S)-Methylmalonyl-CoA => (R)-Methylmalonyl-CoA. (R)-Methylmalonyl-CoA <=> (S)-Methylmalonyl-CoA (R02765, EC 5.1.99.1). Catalysed by methylmalonyl-CoA/ethylmalonyl-CoA epimerase: mce (CP980_10530).
(3) (R)-Methylmalonyl-CoA <=> Succinyl-CoA (R00833, EC 5.4.99.2). Catalysed by methylmalonyl-CoA mutase: CP980_08045, CP980_08050; methylmalonyl-CoA mutase, N-terminal domain: CP980_13125.

Further reactions:
Acetyl-CoA => Acetoacetyl-CoA. 2 Acetyl-CoA <=> CoA + Acetoacetyl-CoA (R00238, EC 2.3.1.9). Catalysed by acetyl-CoA C-acetyltransferase: CP980_06030, CP980_10525, CP980_20335, CP980_29930.
Crotonoyl-CoA => (2S)-Ethylmalonyl-CoA. (2S)-Ethylmalonyl-CoA + NADP+ <=> Crotonoyl-CoA + CO2 + NADPH + H+ (R09291, EC 1.3.1.85). Catalysed by crotonyl-CoA carboxylase/reductase: ccrA (CP980_28480).
(2S)-Ethylmalonyl-CoA <=> (2R)-Ethylmalonyl-CoA (R09979, EC 5.1.99.1). Catalysed by methylmalonyl-CoA/ethylmalonyl-CoA epimerase: mce.
(2R)-Ethylmalonyl-CoA <=> (2S)-Methylsuccinyl-CoA (R09292, EC 5.4.99.63). Catalysed by ethylmalonyl-CoA mutase: CP980_06485.
2-Phosphoglycolate => Glycolate. 2-Phosphoglycolate + H2O <=> Glycolate + Orthophosphate (R01334, EC 3.1.3.18). Catalysed by phosphoglycolate phosphatase: CP980_18840, CP980_21290.
Glycolate + Oxygen <=> Glyoxylate + Hydrogen peroxide (R00475, EC 1.1.3.15). Catalysed by glycolate dehydrogenase FAD-linked subunit: CP980_02220, CP980_20995.
Hydrogen peroxide => Oxygen. 2 Hydrogen peroxide <=> Oxygen + 2 H2O (R00009, EC 1.11.1.6). Catalysed by catalase: CP980_06885, CP980_11590, CP980_32420.
Glyoxylate + L-Glutamate => 2-Oxoglutarate + Glycine. Glycine + 2-Oxoglutarate <=> Glyoxylate + L-Glutamate (R00372, EC 2.6.1.-). Catalysed by 2-aminoadipate transaminase: CP980_19540.
Glyoxylate => Glycine. L-Alanine + Glyoxylate <=> Pyruvate + Glycine (R00369, EC 2.6.1.-). Catalysed by 2-aminoadipate transaminase: CP980_19540.
Glycine => L-Serine. 5,10-Methylenetetrahydrofolate + Glycine + H2O <=> Tetrahydrofolate + L-Serine (R00945, EC 2.1.2.1). Catalysed by glycine hydroxymethyltransferase: CP980_10130, CP980_10685, CP980_13240.
Glycine => Ammonia. Glycine + Tetrahydrofolate + NAD+ <=> 5,10-Methylenetetrahydrofolate + Ammonia + CO2 + NADH + H+ (R01221, EC 1.4.1.27). Catalysed by glycine cleavage system P protein (glycine dehydrogenase): gcvP (CP980_28105); dihydrolipoyl dehydrogenase: lpdA (CP980_23935); glycine cleavage system T protein (aminomethyltransferase): gcvT (CP980_10120); glycine cleavage system H protein: gcvH (CP980_10125).
Glyoxylate => 2-Hydroxy-3-oxopropanoate. 2 Glyoxylate <=> 2-Hydroxy-3-oxopropanoate + CO2 (R00013, EC 4.1.1.47). Catalysed by tartronate-semialdehyde synthase: gcl (CP980_06895).
Formate <=> CO2. Formate + NAD+ <=> H+ + CO2 + NADH (R00519, EC 1.17.1.9). Catalysed by formate dehydrogenase subunit gamma: CP980_28765.
2-Oxoglutarate + Glyoxylate => 2-Hydroxy-3-oxoadipate. 2-Hydroxy-3-oxoadipate + CO2 <=> 2-Oxoglutarate + Glyoxylate (R00474, EC 2.2.1.5). Catalysed by multifunctional 2-oxoglutarate metabolism enzyme: CP980_11210.
Glycolate => Glyoxylate. Glycolate + Acceptor <=> Glyoxylate + Reduced acceptor (R00476, EC 1.1.99.14). Catalysed by glycolate dehydrogenase FAD-linked subunit: CP980_02220, CP980_20995.
L-Glutamate => L-Glutamine. ATP + L-Glutamate + Ammonia <=> ADP + Orthophosphate + L-Glutamine (R00253, EC 6.3.1.2). Catalysed by glutamine synthetase: CP980_23630, CP980_23815, glnA (CP980_23895), CP980_26670.
Hydroxypyruvate <=> 2-Hydroxy-3-oxopropanoate (R01394, EC 5.3.1.22). Catalysed by hydroxypyruvate isomerase: CP980_06875.
D-Glycerate <=> 2-Hydroxy-3-oxopropanoate. D-Glycerate + NAD+ <=> 2-Hydroxy-3-oxopropanoate + NADH + H+ (R01745, EC 1.1.1.60). Catalysed by 2-hydroxy-3-oxopropionate reductase: CP980_06880.
D-Glycerate <=> 2-Hydroxy-3-oxopropanoate. D-Glycerate + NADP+ <=> 2-Hydroxy-3-oxopropanoate + NADPH + H+ (R01747, EC 1.1.1.60). Catalysed by 2-hydroxy-3-oxopropionate reductase: CP980_06880.
D-Glycerate => 2-Phospho-D-glycerate. D-Glycerate + ATP <=> 2-Phospho-D-glycerate + ADP (R08572, EC 2.7.1.165). Catalysed by glycerate 2-kinase: CP980_06540.
Acetate => Acetyl-CoA. ATP + Acetate + CoA <=> AMP + Diphosphate + Acetyl-CoA (R00235, EC 6.2.1.1). Catalysed by acetyl-CoA synthetase: CP980_06910, acs (CP980_15765).
4-Hydroxy-2-oxoglutarate <=> Pyruvate + Glyoxylate (R00470, EC 4.1.3.42). Catalysed by 2-dehydro-3-deoxyphosphogluconate aldolase / (4S)-4-hydroxy-2-oxoglutarate aldolase: CP980_00920, CP980_03920.
N-Formylderivatives => Formate. 10-Formyltetrahydrofolate + H2O <=> Formate + Tetrahydrofolate (R00944, EC 3.5.1.10). Catalysed by formyltetrahydrofolate deformylase: purU (CP980_19090).
meso-Tartaric acid <=> 2-Hydroxy-3-oxosuccinate. meso-Tartaric acid + NAD+ <=> 2-Hydroxy-3-oxosuccinate + NADH + H+ (R02545, EC 1.1.1.93). Catalysed by tartrate dehydrogenase/decarboxylase / D-malate dehydrogenase: CP980_32760.
(R,R)-Tartaric acid <=> 2-Hydroxy-3-oxosuccinate. (R,R)-Tartaric acid + NAD+ <=> 2-Hydroxy-3-oxosuccinate + NADH + H+ (R06180, EC 1.1.1.93). Catalysed by tartrate dehydrogenase/decarboxylase / D-malate dehydrogenase: CP980_32760.

Compounds on the reference map, across all species:
Oxygen; CO2; Ammonia; Pyruvate; Acetyl-CoA; L-Glutamate; 2-Oxoglutarate; Hydrogen peroxide; Acetate; Oxaloacetate; Glycine; Succinate; Glyoxylate; L-Aspartate; Formate; L-Glutamine; L-Serine; Succinyl-CoA; Propanoyl-CoA; Glycerone phosphate; Butanoyl-CoA; (S)-Malate; Citrate; Glycolate; Hydroxypyruvate; 3-Phospho-D-glycerate; Oxalate; D-Glycerate; Glycolaldehyde; Isocitrate; Oxalyl-CoA; Acetoacetyl-CoA; cis-Aconitate; meso-Tartaric acid; 2-Phospho-D-glycerate; (S)-Methylmalonyl-CoA; Formyl-CoA; Crotonoyl-CoA; Pentanoyl-CoA; (R,R)-Tartaric acid; Dihydroxyfumarate; 2-Phosphoglycolate; 4-Hydroxy-2-oxoglutarate; 2-Hydroxy-3-oxopropanoate; D-Ribulose 1,5-bisphosphate; (R)-Methylmalonyl-CoA; Ethylene glycol; Mesaconate; 3-Ethylmalate; 3-Oxalomalate; 3-Propylmalate; Formyl phosphate; 2-Hydroxy-3-oxoadipate; 2-Hydroxy-3-oxosuccinate; trans-2,3-Epoxysuccinate; (R)-3-Hydroxybutanoyl-CoA; L-threo-3-Methylaspartate; L-Malyl-CoA; Iminoaspartate; L-erythro-3-Methylmalyl-CoA; 2-Methylfumaryl-CoA; N-Formylderivatives; (2S)-Ethylmalonyl-CoA; (2S)-Methylsuccinyl-CoA; D-erythro-3-Hydroxyaspartate; (2R)-Ethylmalonyl-CoA; D-Ribulose 1-phosphate

Modules complete in this genome:
Glyoxylate cycle (M00012)
Propanoyl-CoA metabolism, propanoyl-CoA => succinyl-CoA (M00741)
Glycine cleavage system (M00621)

Related pathways:
Glycolysis / Gluconeogenesis; Citrate cycle (TCA cycle); Pentose phosphate pathway; Ascorbate and aldarate metabolism; Fatty acid degradation; Purine metabolism; Alanine, aspartate and glutamate metabolism; Glycine, serine and threonine metabolism; Cysteine and methionine metabolism; Pyruvate metabolism; Carbon fixation by Calvin cycle; Vitamin B6 metabolism; Nitrogen metabolism
